AGORA2 Lysinibacillus sphaericus 2362: Glyoxylate and dicarboxylate metabolism
Organism: Lysinibacillus sphaericus 2362
9 reactions and 15 genes.
Reactions are grouped by the subsystem they have in other AGORA2 strains.

- Formate + Nicotinamide adenine dinucleotide => Carbon dioxide + Nicotinamide adenine dinucleotide - reduced in the cytoplasm. Formate Dehydrogenase (EC 1.2.1.2), encoded by Lysinibacillus_sphaericus_2362__.RAST.CDS.2048 or Lysinibacillus_sphaericus_2362__.RAST.CDS.2046.
- Coenzyme A + proton + L-malate <=> Acetyl-CoA + glyoxylate + Water in the cytoplasm. Glyoxylate synthase, reversible (EC 2.3.3.9), encoded by Lysinibacillus_sphaericus_2362__.RAST.CDS.4092.
- glyoxylate + Water + Nicotinamide adenine dinucleotide => 2 proton + Nicotinamide adenine dinucleotide - reduced + oxalate(2-) in the cytoplasm. Glyoxylate Oxidase, encoded by Lysinibacillus_sphaericus_2362__.RAST.CDS.4738 or Lysinibacillus_sphaericus_2362__.RAST.CDS.4736 or Lysinibacillus_sphaericus_2362__.RAST.CDS.550 or Lysinibacillus_sphaericus_2362__.RAST.CDS.2098 or Lysinibacillus_sphaericus_2362__.RAST.CDS.3871 or Lysinibacillus_sphaericus_2362__.RAST.CDS.941 or Lysinibacillus_sphaericus_2362__.RAST.CDS.4737 or Lysinibacillus_sphaericus_2362__.RAST.CDS.29 or Lysinibacillus_sphaericus_2362__.RAST.CDS.3867.
- glyoxylate + proton + Nicotinamide adenine dinucleotide - reduced => glycolate + Nicotinamide adenine dinucleotide in the cytoplasm. Glycolate dehydrogenase (NAD) (EC 1.1.1.26), encoded by Lysinibacillus_sphaericus_2362__.RAST.CDS.4310 and Lysinibacillus_sphaericus_2362__.RAST.CDS.4310.
- glyoxylate + proton + Nicotinamide adenine dinucleotide phosphate - reduced => glycolate + Nicotinamide adenine dinucleotide phosphate in the cytoplasm. Glycolate Dehydrogenase (NADP) (EC 1.1.1.79), encoded by Lysinibacillus_sphaericus_2362__.RAST.CDS.4310 and Lysinibacillus_sphaericus_2362__.RAST.CDS.4310.
- 2-phosphonatoglycolate(3-) + Water => glycolate + hydrogenphosphate in the cytoplasm. Phosphoglycolate Phosphatase (EC 3.1.3.18), encoded by Lysinibacillus_sphaericus_2362__.RAST.CDS.1020.
- proton + L-tartrate <=> Carbon dioxide + D-glycerate in the cytoplasm. (R,R)-tartrate carboxy-lyase (D-glycerate-forming) (EC 4.1.1.73), encoded by Lysinibacillus_sphaericus_2362__.RAST.CDS.939 and Lysinibacillus_sphaericus_2362__.RAST.CDS.939.
- Nicotinamide adenine dinucleotide + L-tartrate <=> proton + Nicotinamide adenine dinucleotide - reduced + Oxaloglycolate in the cytoplasm. tartrate dehydrogenase (EC 1.1.1.93), encoded by Lysinibacillus_sphaericus_2362__.RAST.CDS.939 and Lysinibacillus_sphaericus_2362__.RAST.CDS.939.
- Nicotinamide adenine dinucleotide + meso-Tartrate <=> proton + Nicotinamide adenine dinucleotide - reduced + Oxaloglycolate in the cytoplasm. meso-Tartaric acid:NAD+ oxidoreductase (EC 1.1.1.93), encoded by Lysinibacillus_sphaericus_2362__.RAST.CDS.939 and Lysinibacillus_sphaericus_2362__.RAST.CDS.939.

Genes: Lysinibacillus_sphaericus_2362__.RAST.CDS.2048, Lysinibacillus_sphaericus_2362__.RAST.CDS.2046, Lysinibacillus_sphaericus_2362__.RAST.CDS.4738, Lysinibacillus_sphaericus_2362__.RAST.CDS.4736, Lysinibacillus_sphaericus_2362__.RAST.CDS.550, Lysinibacillus_sphaericus_2362__.RAST.CDS.2098, Lysinibacillus_sphaericus_2362__.RAST.CDS.3871, Lysinibacillus_sphaericus_2362__.RAST.CDS.941, Lysinibacillus_sphaericus_2362__.RAST.CDS.4737, Lysinibacillus_sphaericus_2362__.RAST.CDS.29, Lysinibacillus_sphaericus_2362__.RAST.CDS.3867, Lysinibacillus_sphaericus_2362__.RAST.CDS.4092, Lysinibacillus_sphaericus_2362__.RAST.CDS.4310, Lysinibacillus_sphaericus_2362__.RAST.CDS.1020, Lysinibacillus_sphaericus_2362__.RAST.CDS.939